Salmonella enterica subsp. enterica serovar Enteritidis str. EC20090195
============================================================

Carbohydrate-active enzymes of this genome, by CAZy family (locus or protein name [GenBank protein]).
Taxonomy ID: 1412587
Lineage: cellular organisms; Bacteria; Pseudomonadati; Pseudomonadota; Gammaproteobacteria; Enterobacterales; Enterobacteriaceae; Salmonella; Salmonella enterica; Salmonella enterica subsp. enterica; Salmonella enterica subsp. enterica serovar Enteritidis
Glycoside Hydrolases (GH) in 46 proteins; GlycosylTransferases (GT) in 43 proteins; Carbohydrate Esterases (CE) in 3 proteins; Carbohydrate-Binding Modules (CBM) in 12 proteins

GH1 (2): AV65_18305 [AHS64112.1]; AV65_14665 [AHS63420.1]
GH3 (2): AV65_10915 [AHS62708.1]; AV65_09525 [AHS62446.1]
GH4 (2): AV65_20805 [AHS64567.1]; AV65_08940 [AHS62338.1]
GH8 (1): AV65_17490 [AHS63957.1]
GH13 (4): AV65_05390 [AHS61670.1]; AV65_17750 (MalS) [AHS64006.1]; AV65_07725 [AHS62105.1]; AV65_21470 [AHS64693.1]
GH18+CBM5 (1): AV65_00085 [AHS60667.1]
GH19 (1): AV65_05970 (fragment) [AHS61780.1]
GH19+CBM73 (1): AV65_01195 [AHS60885.1]
GH23 (5): AV65_13755 [AHS63245.1]; AV65_12875 [AHS63076.1]; AV65_22160 [AHS64815.1]; AV65_06350 (EmtA) [AHS61849.1]; AV65_14975 (MltC) [AHS63479.1]
GH23+CBM50+CBM50 (1): AV65_01310 (MltD) [AHS60906.1]
GH24 (2): AV65_17430 (fragment) [AHS63945.1]; AV65_05895 [AHS61767.1]
GH31 (3): AV65_00210 [AHS60691.1]; AV65_18170 [AHS64090.1]; AV65_19450 [AHS64318.1]
GH33 (1): AV65_09320 [AHS62407.1]
GH37 (2): AV65_17420 (TreF) [AHS63943.1]; AV65_06365 (TreA) [AHS61852.1]
GH43 (1): AV65_00755 [AHS60798.1]
GH73 (2): AV65_09660 (FlgJ) [AHS62473.1]; AV65_17740 [AHS64004.1]
GH77 (1): AV65_16975 (MalQ) [AHS63857.1]
GH102 (1): AV65_14335 (MltA) [AHS63359.1]
GH103 (1): AV65_13525 [AHS63200.1]
GH105 (1): AV65_05640 [AHS61717.1]
GH108 (2): AV65_07195 [AHS62005.1]; AV65_00075 [AHS60665.1]
GH127 (1): AV65_17825 [AHS64021.1]
GH186 (2): AV65_09820 (MdoG) [AHS62504.1]; AV65_07385 (MdoD) [AHS62040.1]
GHnc (1): AV65_18400 [AHS64129.1]
GT1 (1): AV65_13240 [AHS63148.1]
GT2 (10): AV65_09815 [AHS62503.1]; AV65_17965 [AHS64049.1]; AV65_10525 [AHS62633.1]; AV65_10515 [AHS62631.1]; AV65_02720 [AHS61172.1]; AV65_10650 [AHS62658.1]; AV65_11495 [AHS62816.1]; AV65_12000 (short fragment) [AHS62913.1]; AV65_10670 [AHS62662.1]; AV65_17500 (BcsA) [AHS63959.1]
GT4 (6): AV65_10595 [AHS62647.1]; AV65_10520 [AHS62632.1]; AV65_10625 [AHS62653.1]; AV65_18040 [AHS64064.1]; AV65_18000 [AHS64056.1]; AV65_18025 [AHS64061.1]
GT5 (1): AV65_17080 (GlgA) [AHS63877.1]
GT8 (2): AV65_18015 [AHS64059.1]; AV65_18020 [AHS64060.1]
GT9 (3): AV65_17985 [AHS64053.1]; AV65_17990 [AHS64054.1]; AV65_18045 [AHS64065.1]
GT19 (1): AV65_01175 (LpxB) [AHS60881.1]
GT20 (1): AV65_05560 [AHS61701.1]
GT26 (1): AV65_19030 [AHS64245.1]
GT28 (1): AV65_00645 (MurG) [AHS60776.1]
GT30 (1): AV65_18050 [AHS64066.1]
GT35 (2): AV65_17075 [AHS63876.1]; AV65_16980 [AHS63858.1]
GT51 (4): AV65_16875 (MrcA) [AHS63837.1]; AV65_00975 (MrcB) [AHS60841.1]; AV65_12700 [AHS63043.1]; AV65_16055 (MtgA) [AHS63682.1]
GT56 (1): AV65_19020 [AHS64243.1]
GT73 (1): AV65_18005 [AHS64057.1]
GT83 (1): AV65_11510 (ArnT) [AHS62819.1]
GT119 (2): AV65_00640 [AHS60775.1]; AV65_03095 [AHS61245.1]
GT120 (1): AV65_19025 [AHS64244.1]
GT121 (1): AV65_17995 [AHS64055.1]
GTnc (2): AV65_10660 [AHS62660.1]; AV65_20175 [AHS64449.1]
CE8 (1): AV65_03780 [AHS61363.1]
CE9 (1): AV65_03320 (NagA) [AHS61282.1]
CE11 (1): AV65_00675 (LpxC) [AHS60782.1]
CBM34+GH13 (1): AV65_01940 [AHS61023.1]
CBM48+GH13 (4): AV65_07730 [AHS62106.1]; AV65_17090 [AHS63879.1]; AV65_07720 [AHS62104.1]; AV65_17095 [AHS63880.1]
CBM50 (4): AV65_14595 [AHS63406.1]; AV65_13995 (NlpD) [AHS63291.1]; AV65_05745 [AHS61738.1]; AV65_13345 [AHS63169.1]